A KEGG organism pathway
Organism: Pseudomonas koreensis (Prokaryotes > Bacteria > other Gammaproteobacteria > Pseudomonas)
Derived from the reference map by orthology, which does not show that the pathway is active here.

[Reactions]
- Hydrogen selenide => Selenophosphoric acid. ATP + Hydrogen selenide + H2O <=> AMP + Selenophosphoric acid + Orthophosphate (R03595, EC 2.7.9.3). Catalysed by selenide, water dikinase: AYO71_20340.
- L-Seryl-tRNA(Sec) + Selenophosphoric acid => L-Selenocysteinyl-tRNA(Sec). L-Seryl-tRNA(Sec) + Selenophosphoric acid <=> L-Selenocysteinyl-tRNA(Sec) + Orthophosphate (R08219, EC 2.9.1.1). Catalysed by L-seryl-tRNA(Ser) seleniumtransferase: AYO71_17140.
- Selenate => Adenylyl selenate. ATP + Selenate <=> Diphosphate + Adenylyl selenate (R04929, EC 2.7.7.4). Catalysed by bifunctional enzyme CysN/CysC: AYO71_07185; sulfate adenylyltransferase subunit 2: AYO71_07175.
- Se-Methyl-L-selenocysteine => Methaneselenol. Se-Methyl-L-selenocysteine + H2O <=> Pyruvate + Ammonia + Methaneselenol (R09366, EC 4.4.1.1). Catalysed by cystathionine gamma-lyase: AYO71_18265.
- L-Selenocystathionine => Selenohomocysteine. L-Selenocystathionine + H2O <=> Selenohomocysteine + Ammonia + Pyruvate (R04941, EC 4.4.1.13). Catalysed by cysteine-S-conjugate beta-lyase: AYO71_17170.
- Selenohomocysteine => L-Selenomethionine. Selenohomocysteine + 5-Methyltetrahydropteroyltri-L-glutamate <=> L-Selenomethionine + Tetrahydropteroyltri-L-glutamate (R09365, EC 2.1.1.13, 2.1.1.14). Catalysed by 5-methyltetrahydrofolate--homocysteine methyltransferase: AYO71_14885; 5-methyltetrahydropteroyltriglutamate--homocysteine methyltransferase: AYO71_18255.
- L-Selenomethionine => Methaneselenol. L-Selenomethionine + H2O <=> Methaneselenol + Ammonia + 2-Oxobutanoate (R04770, EC 4.4.1.1). Catalysed by cystathionine gamma-lyase: AYO71_18265.
- L-Selenomethionine => Selenomethionyl-tRNA(Met). ATP + L-Selenomethionine + tRNA(Met) <=> AMP + Diphosphate + Selenomethionyl-tRNA(Met) (R04773, EC 6.1.1.10). Catalysed by methionyl-tRNA synthetase: metG (AYO71_24455).

Name of this pathway: Selenocompound metabolism - Pseudomonas koreensis
KEGG pathway pkr00450
Class: Metabolism > Metabolism of other amino acids
